One subsystem of Gut microbiome atlas model msp_0634, a genome-scale metabolic model of unclassified Flavonifractor (metagenomic species pangenome msp_0634): 13 reactions.
The model file names no subsystems; reactions are grouped by the subsystem or pathway that their identifiers have in BiGG, VMH, KEGG or MetaCyc, so a group may be only a fragment of its pathway.

reaction | equation | compartment | EC | gene rule | PMID
NAD+ phosphohydrolase | H2O + NAD -> AMP + Nicotinamide ribonucleotide | cytosol | 3.6.1.22, 3.6.1.9 | - | -
ATP:nicotinamide-nucleotide adenylyltransferase | ATP + Nicotinamide ribonucleotide <-> NAD + PPi | cytosol | 2.7.7.1, 2.7.7.18 | - | -
Nicotinamide-D-ribonucleotide amidohydrolase | H2O + Nicotinamide ribonucleotide -> NH3 + Nicotinate ribonucleotide | cytosol | 3.5.1.42 | - | -
Nicotinate D-ribonucleotide:pyrophosphate phosphoribosyltransferase | PPi + Nicotinate ribonucleotide <-> H+ + PRPP + Niacin | cytosol | 2.4.2.11 | - | -
Nicotinate D-ribonucleoside:orthophosphate ribosyltransferase | Phosphate + Nicotinate D-ribonucleoside <-> Niacin + Ribose 1-phosphate | cytosol | 2.4.2.1 | - | -
N-Ribosylnicotinamide:orthophosphate ribosyltransferase | Phosphate + N-Ribosylnicotinamide <-> Nicotinamide + Ribose 1-phosphate | cytosol | 2.4.2.1 | - | -
ATP:nicotinamide-nucleotide adenylyltransferase | ATP + Nicotinate ribonucleotide <-> PPi + Deamido-NAD | cytosol | 2.7.7.1, 2.7.7.18 | - | -
Deamido-NAD+:L-glutamine amido-ligase (AMP-forming) | H2O + ATP + L-Glutamine + Deamido-NAD -> NAD + PPi + AMP + L-Glutamate | cytosol | 6.3.5.1 | - | -
Deamino-NAD+ nucleotidohydrolase | H2O + Deamido-NAD -> AMP + Nicotinate ribonucleotide | cytosol | 3.6.1.9, 3.6.1.22 | - | -
Nicotinate D-ribonucleotide phosphohydrolase | H2O + Nicotinate ribonucleotide -> Phosphate + H+ + Nicotinate D-ribonucleoside | cytosol | 3.1.3.5 | - | -
Nicotinamide ribonucleotide phosphohydrolase | H2O + Nicotinamide ribonucleotide -> Phosphate + H+ + N-Ribosylnicotinamide | cytosol | 3.1.3.5 | - | -
ATP:NAD+ 2'-phosphotransferase | ATP + NAD -> NADP + ADP | cytosol | 2.7.1.23 | - | -
2,3-Dimethylmalate hydro-lyase | 2,3-Dimethylmalate <-> H2O + Dimethylmaleic acid | cytosol | 4.2.1.85 | - | -

Subsystem: Nicotinate and nicotinamide metabolism